MapMan bin: Coenzyme metabolism > phylloquinone biosynthesis
Species: Avicennia marina
Database: MapMan bin assignment (PLAZA 5.0)
Identifier: 7.14
Parent bin: Coenzyme metabolism
Child terms with annotated genes: Coenzyme metabolism > phylloquinone biosynthesis > salvage phytyl-diphosphate biosynthesis (2); Coenzyme metabolism > phylloquinone biosynthesis > isochorismate synthase (ICS) (2); Coenzyme metabolism > phylloquinone biosynthesis > multifunctional phylloquinone biosynthesis protein (PHYLLO) (1); Coenzyme metabolism > phylloquinone biosynthesis > 2-succinylbenzoate:CoA ligase (MenE) (1); Coenzyme metabolism > phylloquinone biosynthesis > 1,4-dihydroxy-2-naphthoyl-CoA synthase (MenB/DHNS) (2); Coenzyme metabolism > phylloquinone biosynthesis > 1,4-dihydroxy-2-naphthoyl-CoA thioesterase (MenH/DHNAT) (4); Coenzyme metabolism > phylloquinone biosynthesis > 1,4-dihydroxy-2-naphtoate-phytyltransferase (MenA/ABC4) (2); Coenzyme metabolism > phylloquinone biosynthesis > 2-phytyl-1,4-naphthoquinone methyltransferase (MenG) (1)

Coenzyme metabolism > phylloquinone biosynthesis > salvage phytyl-diphosphate biosynthesis (2):
MSTRG.6687 MSTRG.14252

Coenzyme metabolism > phylloquinone biosynthesis > isochorismate synthase (ICS) (2):
MSTRG.23042, MSTRG.11397

Coenzyme metabolism > phylloquinone biosynthesis > multifunctional phylloquinone biosynthesis protein (PHYLLO) (1):
MSTRG.795

Coenzyme metabolism > phylloquinone biosynthesis > 2-succinylbenzoate:CoA ligase (MenE) (1):
MSTRG.16293

Coenzyme metabolism > phylloquinone biosynthesis > 1,4-dihydroxy-2-naphthoyl-CoA synthase (MenB/DHNS) (2):
- MSTRG.2402
- MSTRG.586

Coenzyme metabolism > phylloquinone biosynthesis > 1,4-dihydroxy-2-naphthoyl-CoA thioesterase (MenH/DHNAT) (4):
- MSTRG.10821
- MSTRG.19867
- MSTRG.19869
- MSTRG.6435

Coenzyme metabolism > phylloquinone biosynthesis > 1,4-dihydroxy-2-naphtoate-phytyltransferase (MenA/ABC4) (2):
- MSTRG.20291
- MSTRG.16600

Coenzyme metabolism > phylloquinone biosynthesis > 2-phytyl-1,4-naphthoquinone methyltransferase (MenG) (1):
MSTRG.2407
